Pathway: Purine metabolism - Pseudomonas avellanae
KEGG pathway pavl00230
Organism: Pseudomonas avellanae (Prokaryotes > Bacteria > other Gammaproteobacteria > Pseudomonas)
The steps and any description are KEGG's general ones. This genome's genes are matched to them by orthology.
Class: Metabolism > Nucleotide metabolism

De novo purine biosynthesis, PRPP + glutamine => IMP (module M00048, complete in this genome)
1. 5-Phospho-alpha-D-ribose 1-diphosphate + L-Glutamine => 5-Phosphoribosylamine. 5-Phosphoribosylamine + Diphosphate + L-Glutamate <=> L-Glutamine + 5-Phospho-alpha-D-ribose 1-diphosphate + H2O (R01072, EC 2.4.2.14). Catalysed by amidophosphoribosyltransferase: BKM03_09955.
2. 5-Phosphoribosylamine => 5'-Phosphoribosylglycinamide. ATP + 5-Phosphoribosylamine + Glycine <=> ADP + Orthophosphate + 5'-Phosphoribosylglycinamide (R04144, EC 6.3.4.13). Catalysed by phosphoribosylamine---glycine ligase: BKM03_25575.
3. 5'-Phosphoribosylglycinamide => 5'-Phosphoribosyl-N-formylglycinamide. 10-Formyltetrahydrofolate + 5'-Phosphoribosylglycinamide <=> Tetrahydrofolate + 5'-Phosphoribosyl-N-formylglycinamide (R04325, EC 2.1.2.2). Catalysed by phosphoribosylglycinamide formyltransferase 1: BKM03_21270. Alternatively: Formate + ATP + 5'-Phosphoribosylglycinamide <=> ADP + Orthophosphate + 5'-Phosphoribosyl-N-formylglycinamide (R06974, EC 6.3.1.21). Catalysed by phosphoribosylglycinamide formyltransferase 2: purT (BKM03_08255).
4. 5'-Phosphoribosyl-N-formylglycinamide => 2-(Formamido)-N1-(5'-phosphoribosyl)acetamidine. ATP + 5'-Phosphoribosyl-N-formylglycinamide + L-Glutamine + H2O <=> ADP + Orthophosphate + 2-(Formamido)-N1-(5'-phosphoribosyl)acetamidine + L-Glutamate (R04463, EC 6.3.5.3). Catalysed by phosphoribosylformylglycinamidine synthase: BKM03_08195.
5. 2-(Formamido)-N1-(5'-phosphoribosyl)acetamidine => Aminoimidazole ribotide. ATP + 2-(Formamido)-N1-(5'-phosphoribosyl)acetamidine <=> ADP + Orthophosphate + Aminoimidazole ribotide (R04208, EC 6.3.3.1). Catalysed by phosphoribosylformylglycinamidine cyclo-ligase: BKM03_21265.
6. Aminoimidazole ribotide => 5-Carboxyamino-1-(5-phospho-D-ribosyl)imidazole. ATP + Aminoimidazole ribotide + HCO3- <=> ADP + Orthophosphate + 5-Carboxyamino-1-(5-phospho-D-ribosyl)imidazole (R07404, EC 6.3.4.18). Catalysed by 5-(carboxyamino)imidazole ribonucleotide synthase: BKM03_29440.
7. 5-Carboxyamino-1-(5-phospho-D-ribosyl)imidazole <=> 1-(5-Phospho-D-ribosyl)-5-amino-4-imidazolecarboxylate (R07405, EC 5.4.99.18). Catalysed by 5-(carboxyamino)imidazole ribonucleotide mutase: purE (BKM03_29445).
8. 1-(5-Phospho-D-ribosyl)-5-amino-4-imidazolecarboxylate <=> 1-(5'-Phosphoribosyl)-5-amino-4-(N-succinocarboxamide)-imidazole. ATP + 1-(5-Phospho-D-ribosyl)-5-amino-4-imidazolecarboxylate + L-Aspartate <=> ADP + Orthophosphate + 1-(5'-Phosphoribosyl)-5-amino-4-(N-succinocarboxamide)-imidazole (R04591, EC 6.3.2.6). Catalysed by phosphoribosylaminoimidazole-succinocarboxamide synthase: BKM03_09295.
9. 1-(5'-Phosphoribosyl)-5-amino-4-(N-succinocarboxamide)-imidazole <=> 1-(5'-Phosphoribosyl)-5-amino-4-imidazolecarboxamide. 1-(5'-Phosphoribosyl)-5-amino-4-(N-succinocarboxamide)-imidazole <=> Fumarate + 1-(5'-Phosphoribosyl)-5-amino-4-imidazolecarboxamide (R04559, EC 4.3.2.2). Catalysed by adenylosuccinate lyase: BKM03_12170.
10. 1-(5'-Phosphoribosyl)-5-amino-4-imidazolecarboxamide => 1-(5'-Phosphoribosyl)-5-formamido-4-imidazolecarboxamide. 10-Formyltetrahydrofolate + 1-(5'-Phosphoribosyl)-5-amino-4-imidazolecarboxamide <=> Tetrahydrofolate + 1-(5'-Phosphoribosyl)-5-formamido-4-imidazolecarboxamide (R04560, EC 2.1.2.3). Catalysed by phosphoribosylaminoimidazolecarboxamide formyltransferase / IMP cyclohydrolase: purH (BKM03_25570).
11. 1-(5'-Phosphoribosyl)-5-formamido-4-imidazolecarboxamide <=> IMP. IMP + H2O <=> 1-(5'-Phosphoribosyl)-5-formamido-4-imidazolecarboxamide (R01127, EC 3.5.4.10). Catalysed by phosphoribosylaminoimidazolecarboxamide formyltransferase / IMP cyclohydrolase: purH.

Purine degradation, xanthine => urea (module M00546, complete in this genome)
1. Xanthine => Urate. Xanthine + NAD+ + H2O <=> Urate + NADH + H+ (R02103, EC 1.17.1.4). Catalysed by xanthine dehydrogenase YagR molybdenum-binding subunit: BKM03_24990, BKM03_16045; xanthine dehydrogenase YagS FAD-binding subunit: BKM03_24995, BKM03_16050; xanthine dehydrogenase small subunit: xdhA (BKM03_10820); xanthine dehydrogenase large subunit: xdhB (BKM03_10815); xanthine dehydrogenase YagT iron-sulfur-binding subunit: BKM03_25000, BKM03_16055.
2. Urate => 5-Hydroxyisourate. Urate + NADH + H+ + Oxygen <=> 5-Hydroxyisourate + NAD+ + H2O (R09514, EC 1.14.13.113). Catalysed by FAD-dependent urate hydroxylase: BKM03_15150.
3. 5-Hydroxyisourate => 5-Hydroxy-2-oxo-4-ureido-2,5-dihydro-1H-imidazole-5-carboxylate. 5-Hydroxyisourate + H2O <=> 5-Hydroxy-2-oxo-4-ureido-2,5-dihydro-1H-imidazole-5-carboxylate (R06601, EC 3.5.2.17). Catalysed by 5-hydroxyisourate hydrolase: uraH (BKM03_10770).
4. 5-Hydroxy-2-oxo-4-ureido-2,5-dihydro-1H-imidazole-5-carboxylate => (S)-Allantoin. 5-Hydroxy-2-oxo-4-ureido-2,5-dihydro-1H-imidazole-5-carboxylate <=> (S)-Allantoin + CO2 (R06604, EC 4.1.1.97). Catalysed by 2-oxo-4-hydroxy-4-carboxy-5-ureidoimidazoline decarboxylase: uraD (BKM03_10760).
5. (S)-Allantoin <=> Allantoate. (S)-Allantoin + H2O <=> Allantoate (R02425, EC 3.5.2.5). Catalysed by allantoinase: puuE (BKM03_10765).
6. Allantoate <=> Urea. Allantoate + H2O <=> (S)-Ureidoglycolate + Urea (R02422, EC 3.5.3.4). Catalysed by allantoicase: alc (BKM03_10755).

Adenine ribonucleotide degradation, AMP => Urate (module M00958, complete in this genome)
1. AMP => IMP. Reaction R00181. No gene is listed for this step.
2. IMP => Inosine. IMP + H2O <=> Inosine + Orthophosphate (R01126, EC 3.1.3.5, 3.1.3.-). Catalysed by 5'-nucleotidase: BKM03_17895; 5'/3'-nucleotidase: BKM03_08735; GMP/IMP 5'-nucleotidase: BKM03_28670.
3. From the substrate of step 1: AMP => Adenosine. AMP + H2O <=> Adenosine + Orthophosphate (R00183, EC 3.1.3.5). Catalysed by 5'-nucleotidase: BKM03_17895; 5'/3'-nucleotidase: BKM03_08735.
4. Adenosine => Inosine. Adenosine + H2O <=> Inosine + Ammonia (R01560, EC 3.5.4.4). Catalysed by purine-nucleoside/S-methyl-5'-thioadenosine phosphorylase / adenosine deaminase: pgeF (BKM03_04805).
5. Inosine <=> Hypoxanthine. Inosine + Orthophosphate <=> Hypoxanthine + alpha-D-Ribose 1-phosphate (R01863, EC 2.4.2.1). Catalysed by purine-nucleoside/S-methyl-5'-thioadenosine phosphorylase / adenosine deaminase: pgeF; purine/pyrimidine-nucleoside phosphorylase: BKM03_19460.
6. Hypoxanthine => Xanthine. Hypoxanthine + NAD+ + H2O <=> Xanthine + NADH + H+ (R01768, EC 1.17.1.4). Catalysed by xanthine dehydrogenase YagR molybdenum-binding subunit: BKM03_24990, BKM03_16045; xanthine dehydrogenase YagS FAD-binding subunit: BKM03_24995, BKM03_16050; xanthine dehydrogenase small subunit: xdhA; xanthine dehydrogenase large subunit: xdhB; xanthine dehydrogenase YagT iron-sulfur-binding subunit: BKM03_25000, BKM03_16055.
7. Xanthine => Urate. Reaction R02103 (BKM03_24990, BKM03_16045, BKM03_24995, BKM03_16050, xdhA, xdhB, BKM03_25000, BKM03_16055), as in step 1 of module M00546.

Guanine ribonucleotide biosynthesis, IMP => GDP,GTP (module M00050, complete in this genome)
1. IMP => Xanthosine 5'-phosphate. IMP + NAD+ + H2O <=> Xanthosine 5'-phosphate + NADH + H+ (R01130, EC 1.1.1.205). Catalysed by IMP dehydrogenase: BKM03_08115.
2. Xanthosine 5'-phosphate => GMP. ATP + Xanthosine 5'-phosphate + Ammonia <=> AMP + Diphosphate + GMP (R01230, EC 6.3.5.2). Catalysed by GMP synthase (glutamine-hydrolysing): BKM03_08120. Alternatively: ATP + Xanthosine 5'-phosphate + L-Glutamine + H2O <=> AMP + Diphosphate + GMP + L-Glutamate (R01231, EC 6.3.5.2). Catalysed by GMP synthase (glutamine-hydrolysing): BKM03_08120.
3. GMP <=> GDP. ATP + GMP <=> ADP + GDP (R00332, EC 2.7.4.8). Catalysed by guanylate kinase: BKM03_00715.
4. GDP <=> GTP. ATP + GDP <=> ADP + GTP (R00330, EC 2.7.4.6). Catalysed by nucleoside-diphosphate kinase: BKM03_08015.

Adenine ribonucleotide biosynthesis, IMP => ADP,ATP (module M00049, complete in this genome)
1. IMP => N6-(1,2-Dicarboxyethyl)-AMP. GTP + IMP + L-Aspartate <=> GDP + Orthophosphate + N6-(1,2-Dicarboxyethyl)-AMP (R01135, EC 6.3.4.4). Catalysed by adenylosuccinate synthase: BKM03_25975.
2. N6-(1,2-Dicarboxyethyl)-AMP => AMP. N6-(1,2-Dicarboxyethyl)-AMP <=> Fumarate + AMP (R01083, EC 4.3.2.2). Catalysed by adenylosuccinate lyase: BKM03_12170.
3. AMP <=> ADP. ATP + AMP <=> 2 ADP (R00127, EC 2.7.4.3). Catalysed by adenylate kinase: BKM03_08460.
4. ADP <=> ATP. ATP + NDP <=> ADP + Nucleoside triphosphate (R00331, EC 2.7.4.6). Catalysed by nucleoside-diphosphate kinase: BKM03_08015.

Deoxyribonucleotide biosynthesis, ADP/GDP/CDP/UDP => dATP/dGTP/dCTP/dUTP (module M00053, complete in this genome)
1. ADP => dADP. dADP + Thioredoxin disulfide + H2O <=> Thioredoxin + ADP (R02017, EC 1.17.4.1). Catalysed by ribonucleoside-diphosphate reductase alpha chain: BKM03_21465; ribonucleoside-diphosphate reductase beta chain: BKM03_21470.
2. dADP <=> dATP. ATP + dADP <=> ADP + dATP (R01137, EC 2.7.4.6). Catalysed by nucleoside-diphosphate kinase: BKM03_08015.
3. New starting compound: GDP => dGDP. dGDP + Thioredoxin disulfide + H2O <=> GDP + Thioredoxin (R02019, EC 1.17.4.1). Catalysed by ribonucleoside-diphosphate reductase alpha chain: BKM03_21465; ribonucleoside-diphosphate reductase beta chain: BKM03_21470.
4. dGDP <=> dGTP. ATP + dGDP <=> ADP + dGTP (R01857, EC 2.7.4.6). Catalysed by nucleoside-diphosphate kinase: BKM03_08015.
5. New starting compound: CDP => dCDP. dCDP + Thioredoxin disulfide + H2O <=> Thioredoxin + CDP (R02024, EC 1.17.4.1). Catalysed by ribonucleoside-diphosphate reductase alpha chain: BKM03_21465; ribonucleoside-diphosphate reductase beta chain: BKM03_21470.
6. dCDP => dCTP. ATP + dCDP <=> ADP + dCTP (R02326, EC 2.7.4.6). Catalysed by nucleoside-diphosphate kinase: BKM03_08015.
7. New starting compound: UDP => dUDP. dUDP + Thioredoxin disulfide + H2O <=> Thioredoxin + UDP (R02018, EC 1.17.4.1). Catalysed by ribonucleoside-diphosphate reductase alpha chain: BKM03_21465; ribonucleoside-diphosphate reductase beta chain: BKM03_21470.
8. dUDP => dUTP. ATP + dUDP <=> ADP + dUTP (R02331, EC 2.7.4.6). Catalysed by nucleoside-diphosphate kinase: BKM03_08015.

Guanine ribonucleotide degradation, GMP => Urate (module M00959, complete in this genome)
1. GMP => Guanosine. GMP + H2O <=> Guanosine + Orthophosphate (R01227, EC 3.1.3.5, 3.1.3.-). Catalysed by 5'-nucleotidase: BKM03_17895; 5'/3'-nucleotidase: BKM03_08735; GMP/IMP 5'-nucleotidase: BKM03_28670.
2. Guanosine <=> Guanine. Guanosine + Orthophosphate <=> Guanine + alpha-D-Ribose 1-phosphate (R02147, EC 2.4.2.1). Catalysed by purine-nucleoside/S-methyl-5'-thioadenosine phosphorylase / adenosine deaminase: pgeF; purine/pyrimidine-nucleoside phosphorylase: BKM03_19460.
3. Guanine => Xanthine. Guanine + H2O <=> Xanthine + Ammonia (R01676, EC 3.5.4.3). Catalysed by guanine deaminase: guaD (BKM03_10805).
4. Xanthine => Urate. Reaction R02103 (BKM03_24990, BKM03_16045, BKM03_24995, BKM03_16050, xdhA, xdhB, BKM03_25000, BKM03_16055), as in step 1 of module M00546.

Further reactions
- D-Ribose 5-phosphate => 5-Phospho-alpha-D-ribose 1-diphosphate. ATP + D-Ribose 5-phosphate <=> AMP + 5-Phospho-alpha-D-ribose 1-diphosphate (R01049, EC 2.7.6.1). Catalysed by ribose-phosphate pyrophosphokinase: BKM03_06345.
- 1-(5'-Phosphoribosyl)-5-amino-4-imidazolecarboxamide <=> 5-Amino-4-imidazolecarboxyamide. 1-(5'-Phosphoribosyl)-5-amino-4-imidazolecarboxamide + Diphosphate <=> 5-Amino-4-imidazolecarboxyamide + 5-Phospho-alpha-D-ribose 1-diphosphate (R04378, EC 2.4.2.7). Catalysed by adenine phosphoribosyltransferase: BKM03_19610.
- AMP => Adenine. AMP + H2O <=> Adenine + D-Ribose 5-phosphate (R00182, EC 3.2.2.4). Catalysed by AMP nucleosidase: amn (BKM03_25195); pyrimidine/purine-5'-nucleotide nucleosidase: BKM03_20025.
- Adenine => Hypoxanthine. Adenine + H2O <=> Hypoxanthine + Ammonia (R01244, EC 3.5.4.2). Catalysed by adenine deaminase: BKM03_04335.
- Hypoxanthine => IMP. IMP + Diphosphate <=> Hypoxanthine + 5-Phospho-alpha-D-ribose 1-diphosphate (R01132, EC 2.4.2.8). Catalysed by hypoxanthine phosphoribosyltransferase: BKM03_06505.
- dAMP <=> dADP. ATP + dAMP <=> ADP + dADP (R01547, EC 2.7.4.3). Catalysed by adenylate kinase: BKM03_08460.
- dAMP <=> Deoxyadenosine. dAMP + H2O <=> Deoxyadenosine + Orthophosphate (R02088, EC 3.1.3.5). Catalysed by 5'-nucleotidase: BKM03_17895; 5'/3'-nucleotidase: BKM03_08735.
- AMP <=> Adenine. AMP + Diphosphate <=> Adenine + 5-Phospho-alpha-D-ribose 1-diphosphate (R00190, EC 2.4.2.7). Catalysed by adenine phosphoribosyltransferase: BKM03_19610.
- Adenosine <=> Adenine. Adenosine + Orthophosphate <=> Adenine + alpha-D-Ribose 1-phosphate (R01561, EC 2.4.2.1). Catalysed by purine-nucleoside/S-methyl-5'-thioadenosine phosphorylase / adenosine deaminase: pgeF; purine/pyrimidine-nucleoside phosphorylase: BKM03_19460.
- Xanthine => Xanthosine 5'-phosphate. Xanthosine 5'-phosphate + Diphosphate <=> Xanthine + 5-Phospho-alpha-D-ribose 1-diphosphate (R02142, EC 2.4.2.22, 2.4.2.8). Catalysed by hypoxanthine phosphoribosyltransferase: BKM03_06505; xanthine phosphoribosyltransferase: BKM03_00520.
- Xanthosine 5'-phosphate => Xanthosine. Xanthosine 5'-phosphate + H2O <=> Xanthosine + Orthophosphate (R02719, EC 3.1.3.5). Catalysed by 5'-nucleotidase: BKM03_17895; 5'/3'-nucleotidase: BKM03_08735.
- Xanthosine <=> Xanthine. Xanthosine + Orthophosphate <=> Xanthine + alpha-D-Ribose 1-phosphate (R02297, EC 2.4.2.1). Catalysed by purine/pyrimidine-nucleoside phosphorylase: BKM03_19460.
- (S)-Allantoin <=> (R)(-)-Allantoin (R03925, EC 5.1.99.3). Catalysed by allantoin racemase: BKM03_20225.
- (S)-Ureidoglycolate <=> Urea + Glyoxylate. (S)-Ureidoglycolate <=> Glyoxylate + Urea (R00776, EC 4.3.2.3). Catalysed by ureidoglycolate lyase: BKM03_10750.
- Urea => HCO3- + Ammonia. Urea + 2 H2O <=> HCO3- + 2 Ammonia (R13420, EC 3.5.1.5). Catalysed by urease subunit alpha: ureC (BKM03_25715); urease subunit beta: BKM03_25710; urease subunit gamma: ureA (BKM03_25695); urease subunit gamma/beta: BKM03_17310.
- P1,P4-Bis(5'-adenosyl)tetraphosphate => ADP. P1,P4-Bis(5'-adenosyl)tetraphosphate + H2O <=> 2 ADP (R00125, EC 3.6.1.41). Catalysed by bis(5'-nucleosyl)-tetraphosphatase (symmetrical): BKM03_03090.
- ATP => AMP. ATP + H2O <=> AMP + Diphosphate (R00087, EC 3.6.1.9). Catalysed by nucleoside triphosphate diphosphatase: BKM03_21290.
- ATP => 3',5'-Cyclic AMP. ATP <=> 3',5'-Cyclic AMP + Diphosphate (R00089, EC 4.6.1.1). Catalysed by adenylate cyclase, class 1: BKM03_01245.
- 3',5'-Cyclic AMP => AMP. 3',5'-Cyclic AMP + H2O <=> AMP (R00191, EC 3.1.4.53). Catalysed by 3',5'-cyclic-AMP phosphodiesterase: BKM03_02775, BKM03_26120.
- Guanine => GMP. GMP + Diphosphate <=> Guanine + 5-Phospho-alpha-D-ribose 1-diphosphate (R01229, EC 2.4.2.22, 2.4.2.8). Catalysed by hypoxanthine phosphoribosyltransferase: BKM03_06505; xanthine phosphoribosyltransferase: BKM03_00520.
- dGTP => dGMP. dGTP + H2O <=> dGMP + Diphosphate (R01855, EC 3.6.1.-). Catalysed by XTP/dITP diphosphohydrolase: rdgB (BKM03_26580).
- dGMP <=> Deoxyguanosine. dGMP + H2O <=> Deoxyguanosine + Orthophosphate (R01968, EC 3.1.3.5). Catalysed by 5'-nucleotidase: BKM03_17895; 5'/3'-nucleotidase: BKM03_08735.
- dGMP <=> dGDP. ATP + dGMP <=> ADP + dGDP (R02090, EC 2.7.4.8). Catalysed by guanylate kinase: BKM03_00715.
- N6-Succino-2-amino-2'-deoxyadenylate => dZMP. N6-Succino-2-amino-2'-deoxyadenylate <=> dZMP + Fumarate (R12851, EC 4.3.2.2). Catalysed by adenylosuccinate lyase: BKM03_12170.
- dZMP => dZDP. dZMP + ATP <=> dZDP + ADP (R12852, EC 2.7.4.8). Catalysed by guanylate kinase: BKM03_00715.
- dZDP => dZTP. dZDP + ATP <=> dZTP + ADP (R12853, EC 2.7.4.6). Catalysed by nucleoside-diphosphate kinase: BKM03_08015.
- dGTP => Deoxyguanosine. dGTP + H2O <=> Deoxyguanosine + Triphosphate (R01856, EC 3.1.5.1). Catalysed by dGTPase: BKM03_17685.
- GTP => GMP. GTP + H2O <=> GMP + Diphosphate (R00426, EC 3.6.1.9). Catalysed by nucleoside triphosphate diphosphatase: BKM03_21290.
- GTP => Guanosine 3'-diphosphate 5'-triphosphate. ATP + GTP <=> AMP + Guanosine 3'-diphosphate 5'-triphosphate (R00429, EC 2.7.6.5). Catalysed by GTP pyrophosphokinase: BKM03_21295; GTP diphosphokinase / guanosine-3',5'-bis(diphosphate) 3'-diphosphatase: BKM03_00725.
- Guanosine 3'-diphosphate 5'-triphosphate <=> Guanosine 3',5'-bis(diphosphate). Guanosine 3'-diphosphate 5'-triphosphate + H2O <=> Guanosine 3',5'-bis(diphosphate) + Orthophosphate (R03409, EC 3.6.1.11, 3.6.1.40). Catalysed by exopolyphosphatase / guanosine-5'-triphosphate,3'-diphosphate pyrophosphatase: ppx (BKM03_27615).
- Guanosine 3',5'-bis(diphosphate) <=> GDP. Guanosine 3',5'-bis(diphosphate) + H2O <=> GDP + Diphosphate (R00336, EC 3.1.7.2). Catalysed by GTP diphosphokinase / guanosine-3',5'-bis(diphosphate) 3'-diphosphatase: BKM03_00725.
- GTP => 3',5'-Cyclic GMP. GTP <=> 3',5'-Cyclic GMP + Diphosphate (R00434, EC 4.6.1.1). Catalysed by adenylate cyclase, class 1: BKM03_01245.
- IDP <=> ITP. ATP + IDP <=> ADP + ITP (R00722, EC 2.7.4.6). Catalysed by nucleoside-diphosphate kinase: BKM03_08015.
- ITP => IMP. ITP + H2O <=> IMP + Diphosphate (R00720, EC 3.6.1.66). Catalysed by XTP/dITP diphosphohydrolase: rdgB; nucleoside triphosphate diphosphatase: BKM03_21290.
- ADP-ribose => D-Ribose 5-phosphate. ADP-ribose + H2O <=> AMP + D-Ribose 5-phosphate (R01054, EC 3.6.1.13, 3.6.1.-). Catalysed by ADP-ribose diphosphatase: nudF (BKM03_26145); ADP compounds hydrolase: BKM03_28665.
- alpha-D-Ribose 1-phosphate <=> D-Ribose 5-phosphate (R01057, EC 5.4.2.2). Catalysed by phosphoglucomutase: BKM03_13780; phosphomannomutase / phosphoglucomutase: BKM03_00670.
- XTP => Xanthosine 5'-phosphate. XTP + H2O <=> Xanthosine 5'-phosphate + Diphosphate (R02720, EC 3.6.1.66). Catalysed by XTP/dITP diphosphohydrolase: rdgB.
- dIDP <=> dITP. ATP + dIDP <=> ADP + dITP (R03530, EC 2.7.4.6). Catalysed by nucleoside-diphosphate kinase: BKM03_08015.
- dITP => 2'-Deoxyinosine 5'-phosphate. dITP + H2O <=> 2'-Deoxyinosine 5'-phosphate + Diphosphate (R03531, EC 3.6.1.66). Catalysed by XTP/dITP diphosphohydrolase: rdgB.
- 3'-AMP => Adenosine. 3'-AMP + H2O <=> Adenosine + Orthophosphate (R01562, EC 3.1.3.6). Catalysed by 5'/3'-nucleotidase: BKM03_08735.
- Guanosine 3'-phosphate => Guanosine. Guanosine 3'-phosphate + H2O <=> Guanosine + Orthophosphate (R02148, EC 3.1.3.6). Catalysed by 5'/3'-nucleotidase: BKM03_08735.
- Sulfate => Adenylyl sulfate. ATP + Sulfate <=> Diphosphate + Adenylyl sulfate (R00529, EC 2.7.7.4). Catalysed by bifunctional enzyme CysN/CysC: BKM03_23920; sulfate adenylyltransferase subunit 2: BKM03_23925.
- Adenylyl sulfate => 3'-Phosphoadenylyl sulfate. ATP + Adenylyl sulfate <=> ADP + 3'-Phosphoadenylyl sulfate (R00509, EC 2.7.1.25). Catalysed by adenylylsulfate kinase: cysC (BKM03_29735); bifunctional enzyme CysN/CysC: BKM03_23920.

Modules complete in this genome
- De novo purine biosynthesis, PRPP + glutamine => IMP (M00048)
- Adenine ribonucleotide biosynthesis, IMP => ADP,ATP (M00049)
- Guanine ribonucleotide biosynthesis, IMP => GDP,GTP (M00050)
- Deoxyribonucleotide biosynthesis, ADP/GDP/CDP/UDP => dATP/dGTP/dCTP/dUTP (M00053)
- PRPP biosynthesis, ribose-5P => PRPP (M00005)
- Purine degradation, xanthine => urea (M00546)
- Guanine ribonucleotide degradation, GMP => Urate (M00959)
- Adenine ribonucleotide degradation, AMP => Urate (M00958)
